Starch and sucrose metabolism in Flavonifractor plautii ERR1022446
Subsystem of AGORA2 Flavonifractor plautii ERR1022446, a genome-scale metabolic model of Flavonifractor plautii ERR1022446, version 2.01. It holds 11 reactions and 6 genes.

1. Amylomaltase (maltotriose), EC 2.4.1.25
   Maltose + maltotriose → D-glucose + Maltotetraose  (cytosol)
   Genes: ERR1022446.contigs.RAST.CDS.3757
   MetaNetX MNXR94163

2. Maltose phosphorylase, EC 2.4.1.8
   Maltose + phosphate ⇌ beta D-Glucose 1-phosphate + D-glucose  (cytosol)
   Genes: ERR1022446.contigs.RAST.CDS.2151 and ERR1022446.contigs.RAST.CDS.2151
   MetaNetX MNXR93724

3. alpha,alpha-Trehalose:orthophosphate beta-D-glucosyltransferase, EC 2.4.1.64
   phosphate + Trehalose ⇌ beta D-Glucose 1-phosphate + D-glucose  (cytosol)
   Genes: ERR1022446.contigs.RAST.CDS.2151 and ERR1022446.contigs.RAST.CDS.2151
   MetaNetX MNXR93767

4. Amylomaltase (maltotetraose), EC 2.4.1.25
   Maltose + Maltotetraose → D-glucose + maltopentaose  (cytosol)
   Genes: ERR1022446.contigs.RAST.CDS.3757
   MetaNetX MNXR94164

5. Amylomaltase (maltopentaose), EC 2.4.1.25
   Maltose + maltopentaose → D-glucose + Maltohexaose  (cytosol)
   Genes: ERR1022446.contigs.RAST.CDS.3757
   MetaNetX MNXR94165

6. Amylomaltase (maltohexaose), EC 2.4.1.25
   Maltose + Maltohexaose → D-glucose + maltoheptaose  (cytosol)
   Genes: ERR1022446.contigs.RAST.CDS.3757
   MetaNetX MNXR94166

7. 4-alpha-D-glucosyltransferase (dephosphorylating), irreversible, EC 2.7.7.33
   Maltose + 2 phosphate → 2 D-Glucose 1-phosphate + H2O  (cytosol)
   MetaNetX MNXR35544

8. glycogen synthase (ADPGlc), EC 2.4.1.21
   ADP alpha-D-glucoside(2-) → ADP + Glycogen + H+  (cytosol)
   Genes: ERR1022446.contigs.RAST.CDS.3221
   MetaNetX MNXR80378

9. glycogen phosphorylase
   Glycogen + phosphate → D-Glucose 1-phosphate  (cytosol)
   Genes: ERR1022446.contigs.RAST.CDS.3222
   MetaNetX MNXR93939

10. Alpha-Glucosidase, EC 3.2.1.20
   H2O + Maltose → 2 D-glucose  (cytosol)
   Genes: ERR1022446.contigs.RAST.CDS.235
   KEGG R00028; MetaNetX MNXR101350

11. maltose O-acetyltransferase, EC 2.3.1.79
   Acetyl-CoA + Maltose ⇌ Acetyl-maltose + CoA  (cytosol)
   Genes: ERR1022446.contigs.RAST.CDS.782
   MetaNetX MNXR3392

Genes: ERR1022446.contigs.RAST.CDS.3757, ERR1022446.contigs.RAST.CDS.3222, ERR1022446.contigs.RAST.CDS.3221, ERR1022446.contigs.RAST.CDS.235, ERR1022446.contigs.RAST.CDS.782, ERR1022446.contigs.RAST.CDS.2151